Pathway: Cell cycle - yeast - Pyricularia oryzae
KEGG pathway mgr04111
Organism: Pyricularia oryzae (Eukaryotes > Fungi > Ascomycetes > Sordariomycetes)
Derived from the reference map by orthology, which does not show that the pathway is active here.
Class: Cellular Processes > Cell growth and death

Interactions and regulation (reference wiring, genes placed by orthology)
  MGG_10826 [TTK] activates MGG_04908 [MAD1] by phosphorylation.
  MGG_04908 [MAD1] dissociates from the complex of MGG_08269 [MAD2]/MGG_01694 [MAD2] + MGG_01236 [CDC20].
  The complex of MGG_08269 [MAD2]/MGG_01694 [MAD2] + MGG_01236 [CDC20] activates the complex of MGG_08269 [MAD2]/MGG_01694 [MAD2] + MGG_01236 [CDC20] + MGG_06111 [BUB3].
  The complex of MGG_08269 [MAD2]/MGG_01694 [MAD2] + MGG_01236 [CDC20] + MGG_06111 [BUB3] inhibits the complex of MGG_03314 [APC1] group (MGG_03314 [APC1], MGG_04724 [APC2], MGG_17195 [APC3], MGG_05678 [APC4], MGG_02981 [APC5], MGG_07440 [APC6], MGG_08648 [APC8], MGG_09554 [APC10], MGG_04088 [APC11]) + MGG_01236 [CDC20].
  The complex of MGG_03314 [APC1] group + MGG_01236 [CDC20] inhibits MGG_06892 [CDH1] by ubiquitination.
  MGG_17052 [HRAD1] binds MGG_15566 [HRAD17].
  The complex of MGG_04978 [SKP1]/MGG_07145 [CUL1]/MGG_08844 [RBX1] + MGG_06372 [CDC4]/MGG_08345 [CDC4] inhibits MGG_01614 [CDC6] by ubiquitination.
  MGG_01614 [CDC6] binds MGG_05615 [ORC1] group (MGG_05615 [ORC1], MGG_09487 [ORC2], MGG_04410 [ORC3], MGG_11196 [ORC4], MGG_03184 [ORC5], MGG_03910 [ORC6]).
  MGG_05615 [ORC1] group binds MGG_08646 [MCM5] group (MGG_08646 [MCM5], MGG_09300 [MCM7], MGG_09293 [MCM4], MGG_08122 [MCM2], MGG_01759 [MCM3], MGG_17683 [MCM6]).
  The complex of MGG_14329 [BUB1] + MGG_06111 [BUB3] activates MGG_01236 [CDC20] by phosphorylation.
  MGG_06111 [BUB3] activates the complex of MGG_08269 [MAD2]/MGG_01694 [MAD2] + MGG_01236 [CDC20] + MGG_06111 [BUB3].
  MGG_01596 [CHEK2] inhibits MGG_04000 [RFX1_2_3], MGG_03196 [SSN6] and MGG_08829 [TUP1].
  MGG_01362 [CDC28] activates MGG_09869 [SWI6] by phosphorylation.
  MGG_01362 [CDC28] acts indirectly on the complex of MGG_04660 [PHO85] + MGG_01361 [PCL1].
  MGG_01362 [CDC28] activates MGG_09869 [SWI6] by phosphorylation.
  MGG_01362 [CDC28] activates MGG_01614 [CDC6] by phosphorylation.
  MGG_07734 [MIH1] activates MGG_01362 [CDC28] by dephosphorylation.
  MGG_00682 [CKS1] binds MGG_01362 [CDC28].
  MGG_06245 [ESP1] inhibits the complex of MGG_04988 [SMC3] + MGG_16203 [SMC1] + MGG_09891 [SCC1] + MGG_07070 [STAG1_2].
  MGG_04676 [BUB2] inhibits MGG_04862 [TEM1].
  MGG_02514 [PHO81] inhibits MGG_04660 [PHO85].
  MGG_02514 [PHO81] is linked to Orthophosphate (relation type not given).
  MGG_01549 [CDC45] binds MGG_08646 [MCM5] group.
  The complex of MGG_00597 [DBF4] + MGG_03488 [CDC7] activates MGG_08646 [MCM5] group by phosphorylation.
  The complex of MGG_04978 [SKP1]/MGG_07145 [CUL1]/MGG_08844 [RBX1] + MGG_13435 [MET30] inhibits MGG_01816 [SWE1] by ubiquitination.
  MGG_01816 [SWE1] inhibits the complex of MGG_01362 [CDC28] + MGG_05646 [CLB2] by phosphorylation.
  The complex of MGG_02810 [HSL1] + MGG_03894 [PRMT5] inhibits MGG_01816 [SWE1] by phosphorylation.
  The complex of MGG_03314 [APC1] group + MGG_06892 [CDH1] inhibits MGG_05646 [CLB2] by ubiquitination.
  The complex of MGG_02757 [DBF2] + MGG_03151 [MOB1] activates MGG_04637 [CDC14] by phosphorylation.
  MGG_04637 [CDC14] activates MGG_06892 [CDH1] by dephosphorylation.

Genes
  MGG_01362: CMGC/CDK/CDC2 protein kinase [K04563; EC 2.7.11.22]
  MGG_09869: hypothetical protein [K06648]
  MGG_08463: transcription factor MBP1 [K06647]
  MGG_01614: cell division control protein 18 [K02213]
  MGG_05615: origin recognition complex subunit 1 [K02603]
  MGG_09487: origin recognition complex subunit [K02604]
  MGG_04410: origin recognition complex subunit [K02605]
  MGG_11196: origin recognition complex subunit 4 [K02606]
  MGG_03184: hypothetical protein [K02607]
  MGG_03910: hypothetical protein [K02608]
  MGG_08122: DNA replication licensing factor mcm2 [K02540; EC 5.6.2.3]
  MGG_01759: DNA replication licensing factor mcm3 [K02541; EC 5.6.2.3]
  MGG_09293: DNA replication licensing factor mcm4 [K02212; EC 5.6.2.3]
  MGG_08646: DNA replication licensing factor mcm5 [K02209; EC 5.6.2.3]
  MGG_17683: hypothetical protein [K02542; EC 5.6.2.3]
  MGG_09300: DNA replication licensing factor mcm7 [K02210; EC 5.6.2.3]
  MGG_03488: CDC7 protein kinase [K02214; EC 2.7.11.1]
  MGG_00597: Hsk1-interacting molecule 1 [K02309]
  MGG_01549: DNA replication initiation factor Cdc45 [K06628]
  MGG_02773: MADS box protein [K12412]
  MGG_09565: CMGC/MAPK/ERK protein kinase [K04371; EC 2.7.11.24]
  MGG_03314: hypothetical protein [K03348]
  MGG_04724: anaphase-promoting complex subunit 2 [K03349]
  MGG_17195: hypothetical protein [K03350]
  MGG_05678: hypothetical protein [K03351]
  MGG_02981: anaphase-promoting complex protein [K03352]
  MGG_07440: anaphase-promoting complex subunit cut9 [K03353]
  MGG_08648: anaphase-promoting complex subunit 8 [K03355]
  MGG_09554: anaphase-promoting complex subunit 10 [K03357]
  MGG_04088: anaphase-promoting complex subunit 11 [K03358]
  MGG_01236: WD repeat-containing protein slp1 [K03363]
  MGG_04978: E3 ubiquitin ligase complex SCF subunit scon-3 [K03094]
  MGG_07145: Cullin-1 [K03347]
  MGG_08844: RING-box protein 1 [K03868; EC 2.3.2.32]
  MGG_13065: SCF E3 ubiquitin ligase complex F-box protein grrA [K03360]
  MGG_06372: F-box/WD repeat-containing protein 7 [K03361]
  MGG_08345: hypothetical protein [K03361]
  MGG_01361: PHO85 cyclin-1 [K06656]
  MGG_04660: CMGC/CDK/CDK5 protein kinase [K06655; EC 2.7.11.22]
  MGG_02514: ankyrin repeat protein nuc-2 [K06653]
  MGG_07065: G2/mitotic-specific cyclin-B [K06659]
  MGG_10826: TTK protein kinase [K08866; EC 2.7.12.1]
  MGG_04908: spindle assembly checkpoint component MAD1 [K06679]
  MGG_08269: mitotic spindle checkpoint component mad2 [K02537]
  MGG_01694: hypothetical protein [K02537]
  MGG_14329: BUB protein kinase [K02178; EC 2.7.11.1]
  MGG_06111: mitotic checkpoint protein BUB3 [K02180]
  MGG_00874: hypothetical protein [K02307]
  MGG_03729: CAMK/CAMKL/CHK1 protein kinase [K02216; EC 2.7.11.1]
  MGG_06245: separin [K02365; EC 3.4.22.49]
  MGG_05637: protein phosphatase PP2A regulatory subunit B [K04354]
  MGG_06099: serine/threonine-protein phosphatase PP2A catalytic subunit [K04382; EC 3.1.3.16]
  MGG_05671: protein phosphatase PP2A regulatory subunit A [K03456]
  MGG_04676: mitotic check point protein BUB2 [K02179]
  MGG_04862: septum-promoting GTP-binding protein 1 [K06682]
  MGG_02757: AGC/NDR protein kinase [K06684; EC 2.7.11.-]
  MGG_03151: maintenance-ploidy protein mob1 [K06685]
  MGG_04637: tyrosine-protein phosphatase CDC14 [K06639; EC 3.1.3.16, 3.1.3.48]
  MGG_06892: WD repeat-containing protein srw1 [K03364]
  MGG_05646: G2/mitotic-specific cyclin-B [K23469]
  MGG_07734: M-phase inducer phosphatase [K02555; EC 3.1.3.48]
  MGG_00682: cyclin-dependent kinase regulatory subunit [K02219]
  MGG_01816: WEE protein kinase [K03114; EC 2.7.11.1]
  MGG_13435: sulfur controller 2 [K10259]
  MGG_00760: CMGC/DYRK/DYRK2 protein kinase [K18669; EC 2.7.12.1]
  MGG_02810: CAMK/CAMKL/GIN4 protein kinase [K02515; EC 2.7.11.-]
  MGG_03894: protein arginine N-methyltransferase [K02516; EC 2.1.1.320]
  MGG_17052: hypothetical protein [K02830; EC 3.1.11.2]
  MGG_15566: hypothetical protein [K06662]
  MGG_01813: hypothetical protein [K11272]
  MGG_01596: CAMK/RAD53 protein kinase [K06641; EC 2.7.11.1]
  MGG_04000: hypothetical protein [K09173]
  MGG_03196: RCM-1 [K06665]
  MGG_08829: transcriptional repressor rco-1 [K06666]
  MGG_16203: SMC1A protein [K06636]
  MGG_04988: chromosome segregation protein sudA [K06669]
  MGG_09891: double-strand-break repair protein rad21 [K06670]
  MGG_07070: hypothetical protein [K06671]
  MGG_01726: hypothetical protein [K06672]
  MGG_07098: condensin subunit [K06674]
  MGG_03378: nuclear condensin complex subunit Smc4 [K06675]
  MGG_01639: condensin complex component cnd2 [K06676]
  MGG_03487: condensin complex subunit 1 [K06677]
  MGG_08841: hypothetical protein [K06678]
